One subsystem of AGORA2 Odoribacter laneus YIT 12061, a genome-scale metabolic model of Odoribacter laneus YIT 12061, version 2.01: 3 reactions and 2 genes.
Reactions are grouped by the subsystem they have in other AGORA2 strains.

reaction | equation | compartment | EC | gene rule | PMID
Guanine Phosphoribosyltransferase | Guanine + 5-Phospho-alpha-D-ribose 1-diphosphate → GMP + Diphosphate | cytoplasm | 2.4.2.22, 2.4.2.7, 2.4.2.8 | g.27487.CDS.1582 | -
Hypoxanthine Phosphoribosyltransferase (Hypoxanthine) | Hypoxanthine + 5-Phospho-alpha-D-ribose 1-diphosphate → IMP + Diphosphate | cytoplasm | 2.4.2.8 | g.27487.CDS.1582 | -
uracil phosphoribosyltransferase | 5-Phospho-alpha-D-ribose 1-diphosphate + uracil → Diphosphate + UMP | cytoplasm | 2.4.2.9 | unknown gene and g.27487.CDS.1058 | -

Genes: g.27487.CDS.1582, g.27487.CDS.1058

Subsystem: Nucleotide salvage pathway